# Pentose and glucuronate interconversions - Acetobacter oryzifermentans
KEGG pathway asv00040
Organism: Acetobacter oryzifermentans (Prokaryotes > Bacteria > Alphaproteobacteria > Acetobacter)
Genes are placed on KEGG's reference pathway by orthology. The organism may not use every step.
Only part of this genome's gene assignments is listed here.
Class: Metabolism > Carbohydrate metabolism

Reactions:
* UDP-glucose <=> UDP-glucuronate. UDP-glucose + H2O + 2 NAD+ <=> UDP-glucuronate + 2 NADH + 2 H+ (R00286, EC 1.1.1.22). Catalysed by UDPglucose 6-dehydrogenase: WG31_09125.
* D-Glucose 1-phosphate => UDP-glucose. UTP + D-Glucose 1-phosphate <=> Diphosphate + UDP-glucose (R00289, EC 2.7.7.9). Catalysed by UTP--glucose-1-phosphate uridylyltransferase: WG31_06110.
* D-Ribulose 5-phosphate <=> D-Xylulose 5-phosphate (R01529, EC 5.1.3.1). Catalysed by ribulose-phosphate 3-epimerase: WG31_04900.
